Ethylbenzene degradation (SMP0525352)

Organism: Escherichia coli (strain SE11)
Category: Metabolite Pathway / Metabolic
Propagated by homology from SMP0246345

Summary
Ethylbenzene degradation involves a sequence of enzymatic activities that allow bacteria to use ethylbenzene as both a carbon and energy source. Due to its hydrophobic nature, ethylbenzene can enter bacterial cells via passive diffusion across the cell membrane. Once inside, the enzyme ethylbenzene dehydrogenase activates ethylbenzene, converting it to (S)-1-phenylethanol, which is then transformed to acetophenone by (S)-1-phenylethanol dehydrogenase. Acetophenone is further converted to Benzoylacetyl-CoA, which enters the benzoate degradation route, where energy is generated and different compounds, including folate, are synthesised.

Proteins
7-alpha-hydroxysteroid dehydrogenase; Acetyl-coenzyme A synthetase

Genes in the diagram
ECSE_2263, ECSE_1740, ECSE_3468, acs, ECSE_3101

Compounds and other labels in the diagram
Acetophenone; Acetyl-CoA; Adenosine diphosphate; Adenosine triphosphate; Benzoyl-CoA; Benzoyl acetyl-CoA; Coenzyme A; Diphosphoric acid; Ethylbenzene; Hydrogen carbonate; Hydrogen Ion; NAD; NADH; Phosphate; Protein; Water